Nitrogen metabolism - Methanococcus vannielii
KEGG pathway mvn00910
Organism: Methanococcus vannielii (Prokaryotes > Archaea > Methanobacteriota > Methanococcus)
Genes are placed on KEGG's reference pathway by orthology. The organism may not use every step.
Class: Metabolism > Energy metabolism

The biological process of the nitrogen cycle is a complex interplay among different microorganisms catalyzing different reactions, where nitrogen is found in various oxidation states ranging from +5 in nitrate to -3 in ammonia. The core nitrogen cycle involves four reduction pathways and two oxidation pathways. Nitrogen fixation is the process of reducing atmospheric molecular nitrogen to ammonia, a biologically useful reduced form incorporated into amino acids and other vital compounds. The ability of fixing atmospheric nitrogen by the nitrogenase enzyme complex is present in restricted prokaryotes (diazotrophs). The other reduction pathways are assimilatory nitrate reduction and dissimilatory nitrate reduction both for conversion to ammonia, and denitrification. Denitrification is a respiration in which nitrate or nitrite is reduced as a terminal electron acceptor under low oxygen or anoxic conditions, producing gaseous nitrogen compounds (N2, NO and N2O) to the atmosphere. The two oxidation pathways are nitrification and anaerobic ammonium oxidation (anammox). Nitrification is the oxidation of ammonia (NH3) with oxygen into nitrite followed by the oxidation of nitrite into nitrate. The first step is performed by ammonia-oxidizing microorganisms (e.g., Nitrosomonas and Nitrosococcus) and the second step by nitrite-oxidizing microorganisms (e.g., Nitrobacter). Anammox is a biochemical process of oxidizing ammonium (NH4+) into dinitrogen gas (N2) using nitrite as an electron acceptor. It occurs in the anammoxosome, a membrane bound compartment inside the cytoplasm, of anammox bacteria (e.g., Planctomycetes).

Reactions:
  Nitrogen => Ammonia. 16 ATP + Nitrogen + 8 Reduced ferredoxin + 8 H+ + 16 H2O <=> 16 Orthophosphate + 16 ADP + 8 Oxidized ferredoxin + 2 Ammonia + Hydrogen (R05185, EC 1.18.6.1). Catalysed by nitrogenase molybdenum-iron protein alpha chain: Mevan_0062; nitrogenase iron protein NifH: Mevan_0065, Mevan_1152; nitrogenase molybdenum-iron protein beta chain: Mevan_0061.
  Ammonia => L-Glutamine. ATP + L-Glutamate + Ammonia <=> ADP + Orthophosphate + L-Glutamine (R00253, EC 6.3.1.2). Catalysed by glutamine synthetase: Mevan_0521.
  L-Glutamate <=> Ammonia. L-Glutamate + NADP+ + H2O <=> 2-Oxoglutarate + Ammonia + NADPH + H+ (R00248, EC 1.4.1.4). Catalysed by glutamate dehydrogenase (NADP+): Mevan_1556.
  CO2 => HCO3-. HCO3- + H+ <=> CO2 + H2O (R10092, EC 4.2.1.1). Catalysed by carbonic anhydrase: Mevan_0207, Mevan_0609; carbonic anhydrase: Mevan_1064.
  Hydroxylamine => Ammonia. Ammonia + NAD+ + H2O <=> Hydroxylamine + NADH + H+ (R00143, EC 1.7.99.1). Catalysed by hydroxylamine reductase: Mevan_1595.

Modules complete in this genome:
  Nitrogen fixation, nitrogen => ammonia (M00175)
